A KEGG organism pathway
Organism: Brevundimonas pondensis (Prokaryotes > Bacteria > Alphaproteobacteria > Brevundimonas)
Derived from the reference map by orthology, which does not show that the pathway is active here.

## Reactions
* L-Tyrosine => L-Tyrosyl-tRNA(Tyr). ATP + L-Tyrosine + tRNA(Tyr) <=> AMP + Diphosphate + L-Tyrosyl-tRNA(Tyr) (R02918, EC 6.1.1.1). Catalysed by tyrosyl-tRNA synthetase: IFE19_08780.
* L-Arginine => L-Arginyl-tRNA(Arg). ATP + L-Arginine + tRNA(Arg) <=> AMP + Diphosphate + L-Arginyl-tRNA(Arg) (R03646, EC 6.1.1.19). Catalysed by arginyl-tRNA synthetase: argS (IFE19_12830).
* L-Asparaginyl-tRNA(Asn) => L-Aspartyl-tRNA(Asn). L-Asparaginyl-tRNA(Asn) + L-Glutamate + Orthophosphate + ADP <=> L-Aspartyl-tRNA(Asn) + L-Glutamine + ATP + H2O (R04212, EC 6.3.5.6). Catalysed by aspartyl-tRNA(Asn)/glutamyl-tRNA(Gln) amidotransferase subunit A: gatA (IFE19_08010); aspartyl-tRNA(Asn)/glutamyl-tRNA(Gln) amidotransferase subunit B: gatB (IFE19_08015); aspartyl-tRNA(Asn)/glutamyl-tRNA(Gln) amidotransferase subunit C: gatC (IFE19_08005).
* L-Cysteine => L-Cysteinyl-tRNA(Cys). ATP + L-Cysteine + tRNA(Cys) <=> AMP + Diphosphate + L-Cysteinyl-tRNA(Cys) (R03650, EC 6.1.1.16). Catalysed by cysteinyl-tRNA synthetase: IFE19_12570.
* Glutaminyl-tRNA => L-Glutamyl-tRNA(Gln). Glutaminyl-tRNA + L-Glutamate + Orthophosphate + ADP <=> L-Glutamyl-tRNA(Gln) + L-Glutamine + ATP + H2O (R03905, EC 6.3.5.7). Catalysed by aspartyl-tRNA(Asn)/glutamyl-tRNA(Gln) amidotransferase subunit A: gatA; aspartyl-tRNA(Asn)/glutamyl-tRNA(Gln) amidotransferase subunit B: gatB; aspartyl-tRNA(Asn)/glutamyl-tRNA(Gln) amidotransferase subunit C: gatC.
* Glycine => Glycyl-tRNA(Gly). ATP + Glycine + tRNA(Gly) <=> AMP + Diphosphate + Glycyl-tRNA(Gly) (R03654, EC 6.1.1.14). Catalysed by glycyl-tRNA synthetase alpha chain: IFE19_12065; glycyl-tRNA synthetase beta chain: IFE19_12060.
* L-Histidine => L-Histidyl-tRNA(His). ATP + L-Histidine + tRNA(His) <=> AMP + Diphosphate + L-Histidyl-tRNA(His) (R03655, EC 6.1.1.21). Catalysed by histidyl-tRNA synthetase: IFE19_15890.
* L-Isoleucine => L-Isoleucyl-tRNA(Ile). ATP + L-Isoleucine + tRNA(Ile) <=> AMP + Diphosphate + L-Isoleucyl-tRNA(Ile) (R03656, EC 6.1.1.5). Catalysed by isoleucyl-tRNA synthetase: IFE19_12765.
* L-Leucine => L-Leucyl-tRNA. ATP + L-Leucine + tRNA(Leu) <=> AMP + Diphosphate + L-Leucyl-tRNA (R03657, EC 6.1.1.4). Catalysed by leucyl-tRNA synthetase: IFE19_16515.
* L-Lysine => L-Lysyl-tRNA. ATP + L-Lysine + tRNA(Lys) <=> AMP + Diphosphate + L-Lysyl-tRNA (R03658, EC 6.1.1.6). Catalysed by lysyl-tRNA synthetase, class I: IFE19_10685.
* L-Methionine => L-Methionyl-tRNA. ATP + L-Methionine + tRNA(Met) <=> AMP + Diphosphate + L-Methionyl-tRNA (R03659, EC 6.1.1.10). Catalysed by methionyl-tRNA synthetase: IFE19_05710.
* L-Methionyl-tRNA + 10-Formyltetrahydrofolate <=> Tetrahydrofolate + N-Formylmethionyl-tRNA (R03940, EC 2.1.2.9). Catalysed by methionyl-tRNA formyltransferase: IFE19_01115.
* L-Phenylalanine => L-Phenylalanyl-tRNA(Phe). ATP + L-Phenylalanine + tRNA(Phe) <=> AMP + Diphosphate + L-Phenylalanyl-tRNA(Phe) (R03660, EC 6.1.1.20). Catalysed by phenylalanyl-tRNA synthetase alpha chain: pheS (IFE19_17280); phenylalanyl-tRNA synthetase beta chain: IFE19_17265.
* L-Proline => L-Prolyl-tRNA(Pro). ATP + L-Proline + tRNA(Pro) <=> AMP + Diphosphate + L-Prolyl-tRNA(Pro) (R03661, EC 6.1.1.15). Catalysed by prolyl-tRNA synthetase: IFE19_09195.
* L-Serine => L-Seryl-tRNA(Ser). ATP + L-Serine + tRNA(Ser) <=> AMP + Diphosphate + L-Seryl-tRNA(Ser) (R03662, EC 6.1.1.11). Catalysed by seryl-tRNA synthetase: serS (IFE19_07395).
* L-Threonine => L-Threonyl-tRNA(Thr). ATP + L-Threonine + tRNA(Thr) <=> AMP + Diphosphate + L-Threonyl-tRNA(Thr) (R03663, EC 6.1.1.3). Catalysed by threonyl-tRNA synthetase: thrS (IFE19_14905).
* L-Tryptophan => L-Tryptophanyl-tRNA(Trp). ATP + L-Tryptophan + tRNA(Trp) <=> AMP + Diphosphate + L-Tryptophanyl-tRNA(Trp) (R03664, EC 6.1.1.2). Catalysed by tryptophanyl-tRNA synthetase: trpS (IFE19_17125).
* L-Valine => L-Valyl-tRNA(Val). ATP + L-Valine + tRNA(Val) <=> AMP + Diphosphate + L-Valyl-tRNA(Val) (R03665, EC 6.1.1.9). Catalysed by valyl-tRNA synthetase: IFE19_07920.
* L-Aspartate => L-Aspartyl-tRNA(Asp). tRNA(Asp) + L-Aspartate + ATP <=> L-Aspartyl-tRNA(Asp) + Diphosphate + AMP (R05577, EC 6.1.1.12). Catalysed by aspartyl-tRNA synthetase: aspS (IFE19_06995).
* L-Glutamate => L-Glutamyl-tRNA(Glu). tRNA(Glu) + L-Glutamate + ATP <=> L-Glutamyl-tRNA(Glu) + Diphosphate + AMP (R05578, EC 6.1.1.17). Catalysed by glutamyl-tRNA synthetase: IFE19_07535, IFE19_08950.
* L-Serine => L-Seryl-tRNA(Sec). ATP + L-Serine + tRNA(Sec) <=> AMP + Diphosphate + L-Seryl-tRNA(Sec) (R08218, EC 6.1.1.11). Catalysed by seryl-tRNA synthetase: serS.

## Other genes on the map
* IFE19_03980: tRNA-Ala [K14218]
* IFE19_14255: tRNA-Ala [K14218]
* IFE19_14260: tRNA-Ala [K14218]
* IFE19_15580: tRNA-Ala [K14218]
* IFE19_15865: tRNA-Ala [K14218]
* IFE19_01145: tRNA-Arg [K14219]
* IFE19_02980: tRNA-Arg [K14219]
* IFE19_08040: tRNA-Arg [K14219]
* IFE19_14805: tRNA-Arg [K14219]
* IFE19_07890: tRNA-Asn [K14220]
* IFE19_08300: tRNA-Asp [K14221]
* IFE19_09320: tRNA-Asp [K14221]
* IFE19_07900: tRNA-Cys [K14222]
* IFE19_08665: tRNA-Gln [K14223]
* IFE19_10095: tRNA-Glu [K14224]
* IFE19_10100: tRNA-Glu [K14224]
* IFE19_00545: tRNA-Gly [K14225]
* IFE19_01010: tRNA-Gly [K14225]
* IFE19_05735: tRNA-Gly [K14225]
* IFE19_05670: tRNA-His [K14226]
* IFE19_03975: tRNA-Ile [K14227]
* IFE19_15585: tRNA-Ile [K14227]
* IFE19_01565: tRNA-Leu [K14228]
* IFE19_05555: tRNA-Leu [K14228]
* IFE19_08870: tRNA-Leu [K14228]
* IFE19_14340: tRNA-Leu [K14228]
* IFE19_10730: tRNA-Lys [K14229]
* IFE19_11260: tRNA-Lys [K14229]
* IFE19_00390: tRNA-Met [K14230]
* IFE19_03995: tRNA-Met [K14230]
* IFE19_12010: tRNA-Ile [K14230]
* IFE19_15565: tRNA-Met [K14230]
* IFE19_05645: tRNA-Phe [K14231]
* IFE19_08670: tRNA-Pro [K14232]
* IFE19_10080: tRNA-Pro [K14232]
* IFE19_10165: tRNA-Pro [K14232]
* IFE19_03085: tRNA-Ser [K14233]
* IFE19_05485: tRNA-Ser [K14233]
* IFE19_08390: tRNA-Ser [K14233]
* IFE19_10030: tRNA-Ser [K14233]
* IFE19_05600: tRNA-Thr [K14234]
* IFE19_06275: tRNA-Thr [K14234]
* IFE19_16365: tRNA-Thr [K14234]
* IFE19_05800: tRNA-Trp [K14235]
* IFE19_05730: tRNA-Tyr [K14236]
* IFE19_02015: tRNA-Val [K14237]
* IFE19_09925: tRNA-Val [K14237]
* IFE19_10325: tRNA-Val [K14237]

This pathway is Aminoacyl-tRNA biosynthesis - Brevundimonas pondensis.
KEGG pathway bpon00970
Class: Genetic Information Processing > Translation
